L-valine biosynthesis in Paralcaligenes ureilyticus

Class: Amino-acid biosynthesis. Proteins placed by automatic annotation (unreviewed entries).

Sub-pathway: L-valine from pyruvate
Step 1 of 4: acetolactate synthase (EC 2.2.1.6). Genes: EDC26_11491 (A0A4R3LTB8), EDC26_11490 (A0A4R3LTM0), EDC26_10974 (A0A4R3LZP5)
  2 pyruvate + H(+) = (2S)-2-acetolactate + CO2 [RHEA:25249]
Step 2 of 4: ketol-acid reductoisomerase (NADP(+)) (EC 1.1.1.86); ketol-acid reductoisomerase [NAD(P)(+)] (EC 1.1.1.383). Genes: ilvC (EDC26_11492, A0A4R3LT97)
  (2R)-2,3-dihydroxy-3-methylbutanoate + NADP(+) = (2S)-2-acetolactate + NADPH + H(+) [RHEA:22068]
  (2R,3R)-2,3-dihydroxy-3-methylpentanoate + NADP(+) = (S)-2-ethyl-2-hydroxy-3-oxobutanoate + NADPH + H(+) [RHEA:13493]
Step 3 of 4: dihydroxy-acid dehydratase (EC 4.2.1.9). Genes: ilvD (EDC26_101384, A0A4R3MCL2)
  (2R,3R)-2,3-dihydroxy-3-methylpentanoate = (S)-3-methyl-2-oxopentanoate + H2O [RHEA:27694]
  (2R)-2,3-dihydroxy-3-methylbutanoate = 3-methyl-2-oxobutanoate + H2O [RHEA:24809]
Step 4 of 4: branched-chain-amino-acid transaminase (EC 2.6.1.42). Genes: ilvE (EDC26_12126, A0A4V2UX33)
  L-leucine + 2-oxoglutarate = 4-methyl-2-oxopentanoate + L-glutamate [RHEA:18321]
  L-valine + 2-oxoglutarate = 3-methyl-2-oxobutanoate + L-glutamate [RHEA:24813]
  L-isoleucine + 2-oxoglutarate = (S)-3-methyl-2-oxopentanoate + L-glutamate [RHEA:24801]
